Isoleucine, leucine, valine biosynthesis in Peptostreptococcus CBA3647

Genome GCF_027125355.1 (Clostridia); 4 of 11 orthologous groups present.

- IlvA, Threonine deaminase (COG1171; EC 4.3.1.19): O0R46_RS06760 (WP_269310976.1, 405 aa)
- LeuA, Isopropylmalate synthase (COG0119; EC 2.3.3.13): O0R46_RS03245 (WP_269312145.1, 380 aa)
- IlvE, Branched-chain amino acid aminotransferase (COG0115; EC 2.6.1.42): O0R46_RS06990 (WP_269311017.1, 256 aa)
- AspB, Alanine aminotransferase (COG0436; EC 2.6.1.2): O0R46_RS00730 (WP_269311708.1, 395 aa), O0R46_RS02490 (WP_269312013.1, 394 aa), O0R46_RS04210 (WP_269312335.1, 399 aa)
Not found in this genome: IlvB (COG0028), IlvH (COG0440), IlvC (COG0059), IlvD (COG0129), LeuC (COG0065), LeuD (COG0066), TyrB (COG1448)
